Bile acid biosynthesis in Hippolais icterina

Class: Lipid metabolism. Proteins placed by automatic annotation (unreviewed entries).

Other members. Genes: Cyp7a1 (HIPICT_R05310, A0A7L2LN69)
